1-deoxy-D-xylulose 5-phosphate biosynthesis in Pedobacter caeni

Class: Metabolic intermediate biosynthesis. Proteins placed by automatic annotation (unreviewed entries).

Sub-pathway: 1-deoxy-D-xylulose 5-phosphate from D-glyceraldehyde 3-phosphate and pyruvate
Step 1 of 1: 1-deoxy-D-xylulose-5-phosphate synthase (EC 2.2.1.7). Genes: dxs (SAMN04488522_104860, A0A1M5HXH3), dxs (SAMN04488522_11087, A0A1M5PU25)
  D-glyceraldehyde 3-phosphate + pyruvate + H(+) = 1-deoxy-D-xylulose 5-phosphate + CO2 [RHEA:12605]
